Non-phosphorylated Entner-Doudoroff pathway in Gracilibacillus salitolerans SCU50

Genome GCF_009650095.1 (Bacilli); 7 of 11 orthologous groups present.

- Gdh, Glucose 1-dehydrogenase (COG1063; EC 1.1.1.47): GI584_RS02210 (WP_153790096.1, 337 aa), GI584_RS13700 (WP_100360130.1, 377 aa), GI584_RS16650 (WP_153791919.1, 345 aa), GI584_RS21000 (WP_153792511.1, 361 aa)
  (1) D-glucose + NADP(+) = D-glucono-1,5-lactone + NADPH + H(+). (2) D-glucose + NAD(+) = D-glucono-1,5-lactone + NADH + H(+)
- Gld, Glucose 1-dehydrogenase (COG2303; EC 1.1.5.9): GI584_RS04235 (WP_153790359.1, 559 aa)
  a quinone + D-glucose = D-glucono-1,5-lactone + a quinol
- Gnl, Gluconolactonase (COG3386; EC 3.1.1.17): GI584_RS19025 (WP_153793019.1, 294 aa)
  D-glucono-1,5-lactone + H2O = D-gluconate + H(+)
- GntK, Gluconate kinase (COG3265; EC 2.7.1.12): GI584_RS21040 (WP_153792515.1, 195 aa)
  D-gluconate + ATP = 6-phospho-D-gluconate + ADP + H(+)
- GntF, Gluconate kinase (COG1070; EC 2.7.1.12): GI584_RS06275 (WP_153790656.1, 497 aa), GI584_RS07255 (WP_153790790.1, 487 aa), GI584_RS07910 (WP_153790881.1, 499 aa), GI584_RS11865 (WP_100360471.1, 467 aa), GI584_RS22125 (WP_153792646.1, 531 aa), GI584_RS22480 (WP_153792691.1, 493 aa), GI584_RS22500 (WP_153792694.1, 449 aa)
  D-gluconate + ATP = 6-phospho-D-gluconate + ADP + H(+)
- Gad, Gluconate dehydratase (COG4948; EC 4.2.1.39): GI584_RS06240 (WP_153790649.1, 401 aa), GI584_RS19175 (WP_153792241.1, 386 aa), GI584_RS19940 (WP_153792351.1, 363 aa), GI584_RS21130 (WP_153793045.1, 354 aa), GI584_RS21625 (WP_153792593.1, 382 aa), GI584_RS22570 (WP_100358633.1, 386 aa)
  D-gluconate = 2-dehydro-3-deoxy-D-gluconate + H2O
- GarK, Glycerate 2-kinase (COG1929; EC 2.7.1.165): GI584_RS07730 (WP_153790854.1, 376 aa)
  (R)-glycerate + ATP = (2R)-2-phosphoglycerate + ADP + H(+)
Not found in this genome: CutA (COG1529), CutB (COG1319), CutC (COG2080), GckA (COG2379)
